# Nucleotide excision repair - Sporomusa acidovorans
KEGG pathway sacv03420
Organism: Sporomusa acidovorans (Prokaryotes > Bacteria > other Bacillota > Sporomusa)
The steps and any description are KEGG's general ones. This genome's genes are matched to them by orthology.
Only part of this genome's gene assignments is listed here.
Class: Genetic Information Processing > Replication and repair

Genes
* ligA (SPACI_021510): DNA ligase (NAD+) [K01972; EC 6.5.1.2]
* polA (SPACI_031470): DNA polymerase I [K02335; EC 2.7.7.7]
* pcrA_1 (SPACI_021500): ATP-dependent DNA helicase UvrD/PcrA/SRS2 [K03657; EC 5.6.2.4]
* helD_1 (SPACI_028260): ATP-dependent DNA helicase UvrD/PcrA/SRS2 [K03657; EC 5.6.2.4]
* helD_2 (SPACI_044710): ATP-dependent DNA helicase UvrD/PcrA/SRS2 [K03657; EC 5.6.2.4]
* uvrA_1 (SPACI_041310): excinuclease ABC subunit A [K03701]
* uvrB (SPACI_041330): excinuclease ABC subunit B [K03702]
* uvrC (SPACI_041300): excinuclease ABC subunit C [K03703]
* mfd (SPACI_003300): transcription-repair coupling factor (superfamily II helicase) [K03723; EC 5.6.2.4]
* dinG (SPACI_046230): DNA excision repair protein ERCC-2 [K10844; EC 5.6.2.3]
